Organism: Aspergillus pseudotamarii. Proteins placed by automatic annotation (unreviewed entries).

Member: pyruvate, water dikinase (EC 2.7.9.2). Genes: BDV38DRAFT_153208 (A0A5N6T7Q0)
  pyruvate + ATP + H2O = phosphoenolpyruvate + AMP + phosphate + 2 H(+) [RHEA:11364]
Member: triose-phosphate isomerase (EC 5.3.1.1). Genes: BDV38DRAFT_144008 (A0A5N6SK01), BDV38DRAFT_269659 (A0A5N6T102)
  D-glyceraldehyde 3-phosphate = dihydroxyacetone phosphate [RHEA:18585]
Member: phosphoenolpyruvate carboxykinase (ATP) (EC 4.1.1.49). Genes: BDV38DRAFT_284499 (A0A5N6SM88)
  oxaloacetate + ATP = phosphoenolpyruvate + ADP + CO2 [RHEA:18617]
Member: pyruvate carboxylase (EC 6.4.1.1). Genes: BDV38DRAFT_42378 (A0A5N6SAZ5)
  hydrogencarbonate + pyruvate + ATP = oxaloacetate + ADP + phosphate + H(+) [RHEA:20844]

Pathway: gluconeogenesis (carbohydrate biosynthesis) in Aspergillus pseudotamarii.
